Organism: Malus domestica
Source: MapMan bin assignment (PLAZA 5.0)

Genes assigned to this bin (2):
- MD06G1202500
- MD14G1211600

MapMan bin: Amino acid metabolism > biosynthesis > serine family > non-photorespiratory serine > phosphoserine phosphatase
Identifier: 4.1.4.1.3
Parent bin: Amino acid metabolism > biosynthesis > serine family > non-photorespiratory serine
